Organism: Auraticoccus monumenti. Proteins placed by automatic annotation (unreviewed entries).

Sub-pathway: 5-phospho-alpha-D-ribose 1-diphosphate from D-ribose 5-phosphate (route I)
Step 1 of 1: ribose-phosphate diphosphokinase (EC 2.7.6.1). Genes: prs (SAMN04489747_2061, A0A1G6YPF3)
  D-ribose 5-phosphate + ATP = 5-phospho-alpha-D-ribose 1-diphosphate + AMP + H(+) [RHEA:15609]

Pathway: 5-phospho-alpha-D-ribose 1-diphosphate biosynthesis (metabolic intermediate biosynthesis) in Auraticoccus monumenti.
